Organism: Schizosaccharomyces pombe

Inferred computationally, by protein orthology, from the curated human pathway; names of forms and residue numbers follow that pathway's proteins.

Steps (the source gives no order):

1. acetoacetyl-CoA+acetyl-CoA => HMG-CoA + CoASH
ACA-CoA + Ac-CoA -> HMG CoA + CoA
Location: mitochondrial matrix
Catalysed by: HMGCS2 (hcs1), hydroxymethylglutaryl-CoA synthase activity (EC 2.3.3.10)
Where:
  ACA-CoA = acetoacetyl-CoA(4-)
  Ac-CoA = acetyl-CoA(4-)
  HMG CoA = (3S)-3-hydroxy-3-methylglutaryl-CoA
  CoA = coenzyme A(4-)
PMID: 11479731

2. Reduction of Acetoacetate to beta-Hydroxybutyrate
H+ + NADH + ACA -> NAD + bHBA
Location: mitochondrial matrix
Catalysed by: BDH1 tetramer, 3-hydroxybutyrate dehydrogenase activity (EC 1.1.1.30)
Where:
  ACA = acetoacetic acid
  bHBA = (R)-3-hydroxybutyric acid
  BDH1 tetramer = complex of 4 BDH1 (SPBC106.03)
PMID: 1639787

Participating genes (2): SPBC106.03, hcs1

These steps make up the pathway: Synthesis of Ketone Bodies
Reactome R-SPO-77111; GO: ketone body biosynthetic process (GO:0046951)

Parent pathway: Ketone body metabolism

PMID: 21479626